Methylglyoxal degradation in Coccomyxa subellipsoidea C-169

Class: Secondary metabolite metabolism. Proteins placed by automatic annotation (unreviewed entries).

Sub-pathway: (R)-lactate from methylglyoxal
Step 1 of 2: lactoylglutathione lyase (EC 4.4.1.5). Genes: COCSUDRAFT_23589 (I0YZ27), COCSUDRAFT_35198 (I0Z7T7)
  (R)-S-lactoylglutathione = methylglyoxal + glutathione [RHEA:19069]
